Pathway: Flagellar assembly - Ethanoligenens harbinense
KEGG pathway eha02040
Organism: Ethanoligenens harbinense (Prokaryotes > Bacteria > Clostridia > Ethanoligenens)
The steps and any description are KEGG's general ones. This genome's genes are matched to them by orthology.
Class: Cellular Processes > Cell motility

## Genes
- Ethha_2580: flagellar hook-basal body complex protein FliE [K02408]
- Ethha_2579: flagellar M-ring protein FliF [K02409]
- Ethha_2577: flagellar motor switch protein FliG [K02410]
- Ethha_2578: flagellar motor switch protein FliG [K02410]
- Ethha_2575: ATPase, FliI/YscN family [K02412; EC 7.4.2.8]
- Ethha_2574: hypothetical protein [K02413]
- Ethha_2567: flagellar motor switch protein FliM [K02416]
- Ethha_2566: CheC, inhibitor of MCP methylation / FliN fusion protein [K02417]
- Ethha_2564: flagellar biosynthetic protein FliO [K02418]
- Ethha_2563: flagellar biosynthetic protein FliP [K02419]
- Ethha_2562: export protein FliQ family 3 [K02420]
- Ethha_2561: flagellar biosynthetic protein FliR [K02421]
- Ethha_2559: flagellar biosynthesis protein FlhA [K02400]
- Ethha_2560: flagellar biosynthetic protein FlhB [K02401]
- Ethha_2582: flagellar basal-body rod protein FlgB [K02387]
- Ethha_2581: flagellar basal-body rod protein FlgC [K02388]
- Ethha_2572: flagellar hook capping protein [K02389]
- Ethha_2570: flagellar hook-basal body protein [K02390]
- Ethha_2557: flagellar hook-basal body protein [K02391]
- Ethha_2556: flagellar hook-basal body protein [K02392]
- Ethha_2553: flagellar hook-associated protein FlgK [K02396]
- Ethha_2552: hypothetical protein [K02397]
- Ethha_2548: flagellin domain protein [K02406]
- Ethha_2541: flagellar hook-associated 2 domain-containing protein [K02407]
- Ethha_2540: flagellar protein FliS [K02422]
- Ethha_2538: MotA/TolQ/ExbB proton channel [K02556]
- Ethha_2568: MotA/TolQ/ExbB proton channel [K02556]
- Ethha_2537: OmpA/MotB domain protein [K02557]
- Ethha_2555: Anti-sigma-28 factor FlgM family protein [K02398]
- Ethha_1058: RNA polymerase, sigma 70 subunit, RpoD subfamily [K03086]
- Ethha_2558: RNA polymerase, sigma 28 subunit, FliA/WhiG [K02405]
